Siroheme biosynthesis in Methylomonas lenta

Class: Porphyrin-containing compound metabolism. Proteins placed by automatic annotation (unreviewed entries).

Sub-pathway: precorrin-2 from uroporphyrinogen III
Step 1 of 1: uroporphyrinogen-III C-methyltransferase (EC 2.1.1.107); sirohydrochlorin ferrochelatase (EC 4.99.1.4); precorrin-2 dehydrogenase (EC 1.3.1.76). Genes: cysG (A1359_18125, A0A177MWD9)
  uroporphyrinogen III + 2 S-adenosyl-L-methionine = precorrin-2 + 2 S-adenosyl-L-homocysteine + H(+) [RHEA:32459]
  siroheme + 2 H(+) = sirohydrochlorin + Fe(2+) [RHEA:24360]
  precorrin-2 + NAD(+) = sirohydrochlorin + NADH + 2 H(+) [RHEA:15613]
